# Lrrtm4
Organism: Rattus norvegicus
Protein name: Leucine-rich repeat transmembrane neuronal protein 4

Ligands in cell-cell communication lists:
Gpc1 (Glypican-1): listed by ConnectomeDB2025; inferred from the human pair; PMID 23911103
Gpc3 (Glypican-3): listed by ConnectomeDB2025; inferred from the human pair; PMID 23911103
Gpc4: listed by ConnectomeDB2025; inferred from the human pair; PMID 23911103
Gpc5: listed by ConnectomeDB2025; inferred from the human pair; PMID 23911103
Gpc6: listed by ConnectomeDB2025; inferred from the human pair; PMID 23911103
Nrxn1 (Neurexin-1): listed by ConnectomeDB2025; inferred from the human pair; PMID 20064387, 23911103, 31995730